Organism: Salinisphaera orenii subsp. orenii MK-B5. Proteins placed by automatic annotation (unreviewed entries).

Sub-pathway: CoA from (R)-pantothenate
Step 1 of 5: pantothenate kinase (EC 2.7.1.33). Genes: coaX (SAOR_03610, A0A423PVA2)
  (R)-pantothenate + ATP = (R)-4'-phosphopantothenate + ADP + H(+) [RHEA:16373]
Step 3 of 5: phosphopantothenoylcysteine decarboxylase (EC 4.1.1.36); phosphopantothenate--cysteine ligase (CTP) (EC 6.3.2.5). Genes: coaBC (SAOR_02760, A0A423PVR6)
  N-[(R)-4-phosphopantothenoyl]-L-cysteine + H(+) = (R)-4'-phosphopantetheine + CO2 [RHEA:16793]
  (R)-4'-phosphopantothenate + L-cysteine + CTP = N-[(R)-4-phosphopantothenoyl]-L-cysteine + CMP + diphosphate + H(+) [RHEA:19397]
Step 4 of 5: pantetheine-phosphate adenylyltransferase (EC 2.7.7.3). Genes: coaD (SAOR_01885, A0A423PW78)
  (R)-4'-phosphopantetheine + ATP + H(+) = 3'-dephospho-CoA + diphosphate [RHEA:19801]
Step 5 of 5: dephospho-CoA kinase (EC 2.7.1.24). Genes: coaE (SAOR_08740, A0A423PNR0)
  3'-dephospho-CoA + ATP = ADP + CoA + H(+) [RHEA:18245]

Pathway: coenzyme A biosynthesis (cofactor biosynthesis) in Salinisphaera orenii subsp. orenii MK-B5.
